FAD biosynthesis in Erwinia piriflorinigrans CFBP 5888

Class: Cofactor biosynthesis. Proteins placed by automatic annotation (unreviewed entries).

Sub-pathway: FAD from FMN
Step 1 of 1: FAD synthase (EC 2.7.7.2); riboflavin kinase (EC 2.7.1.26). Genes: ribF (EPIR_2975, V5ZAD6)
  FMN + ATP + H(+) = FAD + diphosphate [RHEA:17237]
  riboflavin + ATP = FMN + ADP + H(+) [RHEA:14357]
